Pyruvate metabolism in Vibrio gazogenes ATCC 43942
Subsystem of EMBL GEMs Vibrio gazogenes ATCC 43942, a genome-scale metabolic model of Vibrio gazogenes ATCC 43942. It holds 10 reactions and 13 genes.
The model file names no subsystems; reactions are grouped by the subsystem or pathway that their identifiers have in BiGG, VMH, KEGG or MetaCyc, so a group may be only a fragment of its pathway.

1. Acetate kinase, EC 2.7.2.15
   Acetate + ATP <-> Acetyl phosphate + ADP  (cytosol)
   Genes: WP_021018975.1 or WP_021019197.1 or WP_088133179.1

2. Phosphotransacetylase, EC 2.3.1.8
   Acetyl-CoA + Phosphate <-> Acetyl phosphate + Coenzyme A  (cytosol)
   Genes: WP_021018974.1

3. Acetyl-CoA synthetase, EC 6.2.1.1
   Acetate + ATP + Coenzyme A -> Acetyl-CoA + AMP + Diphosphate  (cytosol)
   Genes: WP_088133748.1

4. Acetaldehyde dehydrogenase (acetylating), EC 1.2.1.10
   Acetaldehyde + Coenzyme A + Nicotinamide adenine dinucleotide <-> Acetyl-CoA + H+ + Nicotinamide adenine dinucleotide - reduced  (cytosol)
   Genes: WP_088134347.1

5. Acetaldehyde dehydrogenase
   Acetyl-CoA + 2 H+ + 2 Nicotinamide adenine dinucleotide - reduced -> Coenzyme A + Ethanol + 2 Nicotinamide adenine dinucleotide  (cytosol)
   Genes: WP_088134347.1

6. Alcohol dehydrogenase (ethanol), EC 1.1.1.71
   Ethanol + Nicotinamide adenine dinucleotide <-> Acetaldehyde + H+ + Nicotinamide adenine dinucleotide - reduced  (cytosol)
   Genes: WP_021020909.1 or WP_088134347.1 or WP_088134443.1

7. Alcohol dehydrogenase  reverse rxn  acetaldehyde   ethanol, EC 1.1.1.71
   Acetaldehyde + H+ + Nicotinamide adenine dinucleotide - reduced -> Ethanol + Nicotinamide adenine dinucleotide  (cytosol)
   Genes: WP_088134443.1

8. D-lactate dehydrogenase, EC 1.1.1.28
   D-Lactate + Nicotinamide adenine dinucleotide <-> H+ + Nicotinamide adenine dinucleotide - reduced + Pyruvate  (cytosol)
   Genes: WP_088134868.1

9. Pyruvate formate lyase, EC 2.3.1.54
   Coenzyme A + Pyruvate -> Acetyl-CoA + Formate  (cytosol)
   Genes: WP_021020129.1 or WP_088133518.1 or (WP_021020129.1 and WP_074373843.1) or (WP_074373843.1 and WP_088133518.1) or (WP_021020129.1 and WP_074373843.1 and WP_088133518.1)

10. Oxaloacetate decarboxylase, EC 4.1.1.3
   H+ + Oxaloacetate -> CO2 + Pyruvate  (cytosol)
   Genes: WP_021019766.1

Genes: WP_088134347.1, WP_021018975.1, WP_021019197.1, WP_088133179.1, WP_088133748.1, WP_088134443.1, WP_021020909.1, WP_088134868.1, WP_021019766.1, WP_021020129.1, WP_088133518.1, WP_074373843.1, WP_021018974.1